Oxidative phosphorylation in Nocardioides terrae

Class: Energy metabolism. Proteins placed by automatic annotation (unreviewed entries).

Member: cytochrome-c oxidase (EC 7.1.1.9). Genes: SAMN04487968_103268 (A0A1I1GD00)
  4 Fe(II)-[cytochrome c] + O2 + 8 H(+)(in) = 4 Fe(III)-[cytochrome c] + 2 H2O + 4 H(+)(out) [RHEA:11436]
